Igf1r
Organism: Mus musculus (translated from human by orthology)
Evidence: text mining, prediction, high-throughput screens or automatic expansion of pathway diagrams; not curated as such by hand
Identifier: Q60751
Protein name: Insulin-like growth factor 1 receptor

Text-mined or predicted regulation:
1. Phosphorylation at Tyr974 by Fyn [KEA; PMID 17570479]
2. Phosphorylation at Tyr981 by Igf1 [REACH, Sparser; PMID 32849999]; Fyn [KEA; PMID 17570479]; Insr [Li2012]
3. Phosphorylation at Tyr1163 by Insr [KEA, REACH; PMID 17570479, 30682326]; Igf1 [Sparser; PMID 19258508]; Cilp [Reactome; PMID 12746903]; Tp53 [BEL-Large-Corpus; PMID 19738076]
4. Phosphorylation at Tyr1167 by Insr [KEA; PMID 17570479]; Igf1 [REACH; PMID 23675206]; Cilp [Reactome; PMID 12746903]; Ppp1r1b [REACH; PMID 31235784]
5. Phosphorylation at Tyr1168 by Insr [KEA; PMID 17570479]; Igf1 [REACH; PMID 23675206]; Cilp [Reactome; PMID 12746903]
6. Phosphorylation at Tyr1352 by Insr [KEA, Li2012; PMID 17570479]